Oribacterium_sp._NK2B42_[OrispNK2B42_FD]-draft (thh32/MiMiC2): S-methyl-5-thio-alpha-D-ribose 1-phosphate degradation III
Organism: Oribacterium sp. NK2B42
3 reactions and 2 genes.

1. O-acetyl-L-homoserine:methanethiol 3-amino-3-carboxypropyltransferase, EC 2.5.1.49
   MTTL + O-Acetyl-L-homoserine <-> H+ + Acetate + L-Methionine  (cytosol)
   Genes: scaffold00001_197094_198368 or scaffold00033_35586_34327
   KEGG R00651; MetaNetX MNXR95634

2. O-acetyl-L-homoserine:hydrogen sulfide S-(3-amino-3-carboxypropyl)transferase, EC 2.5.1.49
   O-Acetyl-L-homoserine + H2S -> Acetate + Homocysteine  (cytosol)
   Genes: scaffold00001_197094_198368 or scaffold00033_35586_34327
   KEGG R01287; MetaNetX MNXR95631

3. O3-acetyl-L-serine:thiosulfate 2-amino-2-carboxyethyltransferase (reducing, L-cysteine-forming), EC 2.5.1.49
   O-Acetyl-L-serine + H2S2O3 + trdrd -> H+ + Acetate + L-Cysteine + Sulfite + trdox  (cytosol)
   Genes: scaffold00001_197094_198368 or scaffold00033_35586_34327
   KEGG R04859; MetaNetX MNXR95636

Genes: scaffold00001_197094_198368, scaffold00033_35586_34327